A KEGG organism pathway
Organism: Watersipora subatra (red ripple bryozoan) (Eukaryotes > Animals > other Protostomes > Bryozoa)
Genes are placed on KEGG's reference pathway by orthology. The organism may not use every step.
Only part of this genome's gene assignments is listed here.

Genes:
137387080: uncharacterized protein [K00232; EC 1.3.3.6]
137403608: peroxisomal acyl-coenzyme A oxidase 3-like [K00232; EC 1.3.3.6]
137408677: ATP-binding cassette, subfamily D (ALD), member 2 [K05676; EC 7.6.2.4]

The pathway described above: Peroxisome - Watersipora subatra (red ripple bryozoan)
KEGG pathway wsb04146
Class: Cellular Processes > Transport and catabolism

Peroxisomes are essential organelles that play a key role in redox signalling and lipid homeostasis. They contribute to many crucial metabolic processes such as fatty acid oxidation, biosynthesis of ether lipids and free radical detoxification. The biogenesis of peroxisomes starts with the early peroxins PEX3, PEX16 and PEX19 and proceeds via several steps. The import of membrane proteins into peroxisomes needs PEX19 for recognition, targeting and insertion via docking at PEX3. Matrix proteins in the cytosol are recognized by peroxisomal targeting signals (PTS) and transported to the docking complex at the peroxisomal membrane. Peroxisomes' deficiencies lead to severe and often fatal inherited peroxisomal disorders (PD). PDs are usually classified in two groups. The first group is disorders of peroxisome biogenesis which include Zellweger syndrome, and the second group is single peroxisomal enzyme deficiencies.
